One subsystem of EMBL GEMs Geobacter pickeringii G13, a genome-scale metabolic model of Geobacter pickeringii G13: 3 reactions and 3 genes.
The model file names no subsystems; reactions are grouped by the subsystem or pathway that their identifiers have in BiGG, VMH, KEGG or MetaCyc, so a group may be only a fragment of its pathway.

1. DCMP deaminase, EC 3.5.4.12
   DCMP + H+ + H2O <=> DUMP + Ammonium  (cytosol)
   Genes: WP_039745512.1

2. Nucleoside-triphosphatase (UTP), EC 3.6.1.5
   H2O + UTP => H+ + Phosphate + UDP  (cytosol)
   Genes: WP_084201390.1

3. Pyruvate kinase(5), EC 2.7.1.40
   H+ + IDP + Phosphoenolpyruvate => ITP + Pyruvate  (cytosol)
   Genes: WP_084201365.1

Genes: WP_039745512.1, WP_084201390.1, WP_084201365.1

Subsystem: Pyrimidine metabolism